Organism: Pseudomonas chlororaphis. Proteins placed by automatic annotation (unreviewed entries).

Sub-pathway: (S)-tetrahydrodipicolinate from L-aspartate
Step 1 of 4: aspartate kinase (EC 2.7.2.4). Genes: VM99_11005 (A0A0G3GBG5)
  L-aspartate + ATP = 4-phospho-L-aspartate + ADP [RHEA:23776]
Step 2 of 4: aspartate-semialdehyde dehydrogenase (EC 1.2.1.11). Genes: asd (VM99_15175, A0A0G3GE05)
  L-aspartate 4-semialdehyde + phosphate + NADP(+) = 4-phospho-L-aspartate + NADPH + H(+) [RHEA:24284]
Step 3 of 4: 4-hydroxy-tetrahydrodipicolinate synthase (EC 4.3.3.7). Genes: dapA (VM99_26195, A0A0G3GPD3)
  L-aspartate 4-semialdehyde + pyruvate = (2S,4S)-4-hydroxy-2,3,4,5-tetrahydrodipicolinate + H2O + H(+) [RHEA:34171]
Step 4 of 4: 4-hydroxy-tetrahydrodipicolinate reductase (EC 1.17.1.8). Genes: dapB (VM99_20460, A0A0G3GIE6)
  (S)-2,3,4,5-tetrahydrodipicolinate + NADP(+) + H2O = (2S,4S)-4-hydroxy-2,3,4,5-tetrahydrodipicolinate + NADPH + H(+) [RHEA:35331]
  (S)-2,3,4,5-tetrahydrodipicolinate + NAD(+) + H2O = (2S,4S)-4-hydroxy-2,3,4,5-tetrahydrodipicolinate + NADH + H(+) [RHEA:35323]

Sub-pathway: LL-2,6-diaminopimelate from (S)-tetrahydrodipicolinate (succinylase route)
Step 1 of 3: 2,3,4,5-tetrahydropyridine-2,6-dicarboxylate N-succinyltransferase (EC 2.3.1.117). Genes: dapD (VM99_12080, A0A0G3GC49)
  (S)-2,3,4,5-tetrahydrodipicolinate + succinyl-CoA + H2O = (S)-2-succinylamino-6-oxoheptanedioate + CoA [RHEA:17325]
Step 3 of 3: succinyl-diaminopimelate desuccinylase (EC 3.5.1.18). Genes: dapE (VM99_12100, A0A0G3GE14)
  N-succinyl-(2S,6S)-2,6-diaminopimelate + H2O = (2S,6S)-2,6-diaminopimelate + succinate [RHEA:22608]

Sub-pathway: DL-2,6-diaminopimelate from LL-2,6-diaminopimelate
Step 1 of 1: diaminopimelate epimerase (EC 5.1.1.7). Genes: dapF (VM99_02460, A0A0G3G6T0)
  (2S,6S)-2,6-diaminopimelate = meso-2,6-diaminopimelate [RHEA:15393]

Sub-pathway: L-lysine from DL-2,6-diaminopimelate
Step 1 of 1: diaminopimelate decarboxylase (EC 4.1.1.20). Genes: lysA (VM99_02465, A0A0G3G933)
  meso-2,6-diaminopimelate + H(+) = L-lysine + CO2 [RHEA:15101]

Pathway: L-lysine biosynthesis via DAP pathway (amino-acid biosynthesis) in Pseudomonas chlororaphis.
